Path2Models BMID000000140399: Folate biosynthesis
Organism: Toxoplasma gondii ME49
28 reactions and 14 genes.
The model assigns no subsystems; reactions are grouped by the KEGG pathway of their KEGG reaction, so a group may be only a fragment of its pathway. Arrows are two-way because the pipeline did not curate directions.

reaction | equation | compartment | EC | gene rule | PMID
dihydrofolate:NADP+ oxidoreductase | H(+) + NADPH + folate <=> dihydrofolate(2-) + NADP(+) | intracellular | 1.5.1.3 | TGME49_249180 | -
5,6,7,8-tetrahydrofolate:NAD+ oxidoreductase | H(+) + NADH(2-) + dihydrofolate(2-) <=> (6S)-5,6,7,8-tetrahydrofolate + NAD(+) | intracellular | 1.5.1.3 | TGME49_249180 | -
dihydrofolate:NAD+ oxidoreductase | H(+) + NADH(2-) + folate <=> dihydrofolate(2-) + NAD(+) | intracellular | 1.5.1.3 | TGME49_249180 | -
5,6,7,8-tetrahydrofolate:NADP+ oxidoreductase | H(+) + dihydrofolate(2-) + NADPH <=> NADP(+) + (6S)-5,6,7,8-tetrahydrofolate | intracellular | 1.5.1.3 | TGME49_249180 | -
5,6,7,8-tetrahydrofolate:NADP+ oxidoreductase | 2 H(+) + 2 NADPH + folate <=> 2 NADP(+) + (6S)-5,6,7,8-tetrahydrofolate | intracellular | 1.5.1.3 | TGME49_249180 | -
6-Lactoyl-5,6,7,8-tetrahydropterin:NADP+ 2'-oxidoreductase | H(+) + 6-pyruvoyl-5,6,7,8-tetrahydropterin + NADPH <=> 6-lactoyl-5,6,7,8-tetrahydropterin + NADP(+) | intracellular | 1.1.1.153, 1.1.1.220 | TGME49_231920 | -
Tetrahydrobiopterin:NADP+ oxidoreductase | 5,6,7,8-tetrahydrobiopterin + NADP(+) <=> H(+) + 6-lactoyl-5,6,7,8-tetrahydropterin + NADPH | intracellular | 1.1.1.153, 1.1.1.325 | TGME49_231920 | -
5,6,7,8-tetrahydrobiopterin:NADP+ oxidoreductase | 5,6,7,8-tetrahydrobiopterin + NADP(+) <=> H(+) + D-erythro-7,8-dihydrobiopterin + NADPH | intracellular | 1.14.16.1, 1.5.1.3, 1.5.1.34 | TGME49_285750 | -
5,6,7,8-tetrahydrobiopterin:NAD+ oxidoreductase | 5,6,7,8-tetrahydrobiopterin + NAD(+) <=> H(+) + NADH(2-) + D-erythro-7,8-dihydrobiopterin | intracellular | 1.5.1.34 | TGME49_285750 | -
5,6,7,8-tetrahydrofolate:NAD+ oxidoreductase | 2 H(+) + 2 NADH(2-) + folate <=> (6S)-5,6,7,8-tetrahydrofolate + 2 NAD(+) | intracellular | 1.5.1.3 | TGME49_249180 | -
Tetrahydrofolate:L-glutamate gamma-ligase (ADP-forming) | ATP + (6S)-5,6,7,8-tetrahydrofolate + L-glutamate <=> a tetrahydrofolate-glutamate + ADP + phosphate | intracellular | 6.3.2.17 | TGME49_271350 | -
7,8-dihydropteroate:L-glutamate ligase (ADP-forming) | H(+) + dihydrofolate(2-) + ADP + phosphate <=> ATP + L-glutamate + 7,8-dihydropteroate | intracellular | 6.3.2.12, 6.3.2.17 | TGME49_271350 or MetaCyc_59_M00040_MONOMER | -
2-amino-4-hydroxy-6-hydroxymethyl-7,8-dihydropteridine-diphosphate:4-aminobenzoate 2-amino-4-hydroxydihydropteridine-6-methenyltransferase | 2-Amino-4-hydroxy-6-hydroxymethyl-7,8-dihydropteridine diphosphate + 4-aminobenzoate <=> diphosphate(3-) + 7,8-dihydropteroate | intracellular | 2.5.1.15 | TGME49_259550 | -
2-amino-4-hydroxy-6-hydroxymethyl-7,8-dihydropteridine:4-aminobenzoate 2-amino-4-hydroxydihydropteridine-6-methenyltransferase | H2O + 7,8-dihydropteroate <=> 4-aminobenzoate + 2-amino-6-(hydroxymethyl)-7,8-dihydropteridin-4-ol | intracellular | 2.5.1.15 | TGME49_259550 | -
ATP:2-amino-4-hydroxy-6-hydroxymethyl-7,8-dihydropteridine 6'-pyrophosphotransferase | H(+) + 2-Amino-4-hydroxy-6-hydroxymethyl-7,8-dihydropteridine diphosphate + AMP <=> ATP + 2-amino-6-(hydroxymethyl)-7,8-dihydropteridin-4-ol | intracellular | 2.7.6.3 | TGME49_259550 | -
2-amino-4-hydroxy-6-(D-erythro-1,2,3-trihydroxypropyl)-7,8-dihydropteridine glycolaldehyde-lyase | 7,8-dihydroneopterin <=> glycolaldehyde + 2-amino-6-(hydroxymethyl)-7,8-dihydropteridin-4-ol | intracellular | 4.1.2.25 | - | -
4-amino-4-deoxychorismate pyruvate-lyase | H(+) + pyruvate + 4-aminobenzoate <=> 4-amino-4-deoxychorismate(1-) | intracellular | 4.1.3.38 | - | -
chorismate:L-glutamine aminotransferase | chorismate(2-) + L-glutamine zwitterion <=> 4-amino-4-deoxychorismate(1-) + L-glutamate | intracellular | 2.6.1.85 | TGME49_202920 or MetaCyc_20_M03753_MONOMER | -
Tetrahydrofolyl-[Glu](n):L-glutamate gamma-ligase (ADP-forming) | Tetrahydrofolyl-[Glu](n) + ATP + L-glutamate <=> Tetrahydrofolyl-[Glu](n) + ADP + phosphate | intracellular | 6.3.2.17 | TGME49_271350 | -
GTP 8,9-lyase (cyclic pyranopterin monophosphate-forming) | H2O + GTP <=> diphosphate(3-) + cyclic pyranopterin monophosphate hydrate | intracellular | 4.1.99.18 | TGME49_213780 or TGME49_240930 | -
R09395 | cyclic pyranopterin monophosphate hydrate + 2 a sulfur acceptor <=> Molybdopterin | intracellular | - | TGME49_273350 | -
R04638 | H2O + 7,8-dihydroneopterin 3'-triphosphate(4-) <=> H(+) + diphosphate(3-) + 7,8-dihydroneopterin 3'-phosphate(2-) | intracellular | 3.6.1.-, 3.6.1.n4 | - | -
R04621 | phosphate + 7,8-dihydroneopterin <=> 7,8-dihydroneopterin 3'-phosphate(2-) + H2O | intracellular | 3.6.1.- | - | -
2-Amino-4-hydroxy-6-(erythro-1,2,3-trihydroxypropyl) dihydropteridine triphosphate hydrolase | H(+) + H2O + 7,8-dihydroneopterin 3'-triphosphate(4-) <=> 2,5-Diamino-6-(5'-triphosphoryl-3',4'-trihydroxy-2'-oxopentyl)- amino-4-oxopyrimidine | intracellular | 3.5.4.16 | TGME49_253780 | -
2,5-Diaminopyrimidine nucleoside triphosphate mutase | H(+) + triaminopyrimidine triphosphate <=> 2,5-Diamino-6-(5'-triphosphoryl-3',4'-trihydroxy-2'-oxopentyl)- amino-4-oxopyrimidine | intracellular | 3.5.4.16 | TGME49_253780 | -
GTP 8,9-hydrolase | H(+) + H2O + GTP <=> Formamidopyrimidine nucleoside triphosphate | intracellular | 3.5.4.16 | TGME49_253780 | -
formamidopyrimidine nucleoside triphosphate amidohydrolase | H2O + Formamidopyrimidine nucleoside triphosphate <=> 2 H(+) + formate + triaminopyrimidine triphosphate | intracellular | 3.5.4.16 | TGME49_253780 | -
2-Amino-4-hydroxy-6-(erythro-1,2,3-trihydroxypropyl) dihydropteridine triphosphate phosphohydrolase (alkaline optimum) | 3 H2O + 7,8-dihydroneopterin 3'-triphosphate(4-) <=> 2 H(+) + 3 phosphate + 7,8-dihydroneopterin | intracellular | 3.1.3.1 | TGME49_252380 or TGME49_265830 | -